One subsystem of AGORA2 Dorea formicigenerans ERR2221255, a genome-scale metabolic model of Dorea formicigenerans ERR2221255, version 2.01: 16 reactions and 21 genes.

1. aldehyde dehydrogenase (aminoacetaldehyde, nad[c]), EC 1.2.1.3
   Aminoacetaldehyde + H2O + NAD+ <=> Glycine + 2 H+ + NADH  (cytosol)
   Genes: ERR2221255.contigs.RAST.CDS.1127

2. acetaldehyde dehydrogenase (acetylating), EC 1.2.1.10
   Acetaldehyde + CoA + NAD+ <=> Acetyl-CoA + H+ + NADH  (cytosol)
   Genes: ERR2221255.contigs.RAST.CDS.2914

3. Acetyl-CoA:carbon-dioxide ligase (ADP-forming), EC 6.4.1.2
   Acetyl-CoA + Carboxybiotin-carboxyl-carrier protein => Holocarboxylase (biotin covalent bound to Lys residue of apoC) + Malonyl-CoA  (cytosol)
   Genes: (ERR2221255.contigs.RAST.CDS.1222 or ERR2221255.contigs.RAST.CDS.3153) and ERR2221255.contigs.RAST.CDS.3153

4. Pyruvate-flavodoxin oxidoreductase (EC 1.2.7.-), EC 1.2.7.1
   Acetyl-CoA + CO2 + Reduced ferredoxin <=> CoA + Oxidized ferredoxin + H+ + Pyruvate  (cytosol)
   Genes: ERR2221255.contigs.RAST.CDS.2077 or ERR2221255.contigs.RAST.CDS.2074 or ERR2221255.contigs.RAST.CDS.2075 or ERR2221255.contigs.RAST.CDS.2076 or ERR2221255.contigs.RAST.CDS.2291

5. pyruvate formate lyase, EC 2.3.1.54
   CoA + Pyruvate => Acetyl-CoA + Formate  (cytosol)
   Genes: (ERR2221255.contigs.RAST.CDS.3286 or ERR2221255.contigs.RAST.CDS.2594) or (ERR2221255.contigs.RAST.CDS.2595 or ERR2221255.contigs.RAST.CDS.3285)

6. phosphotransacetylase, EC 2.3.1.8
   Acetyl-CoA + phosphate <=> Acetyl phosphate + CoA  (cytosol)
   Genes: ERR2221255.contigs.RAST.CDS.3327

7. acetate kinase, EC 2.7.2.1
   Acetate + ATP <=> Acetyl phosphate + ADP  (cytosol)
   Genes: ERR2221255.contigs.RAST.CDS.3326

8. alcohol dehydrogenase (glycerol), EC 1.1.1.1
   D-Glyceraldehyde + H+ + NADH <=> Glycerol + NAD+  (cytosol)
   Genes: ERR2221255.contigs.RAST.CDS.2914

9. alcohol dehydrogenase (butanol), EC 1.1.1.-
   butanol + NAD+ <=> Butanal + H+ + NADH  (cytosol)
   Genes: unknown gene and ERR2221255.contigs.RAST.CDS.3002

10. L-Lactate dehydrogenase, irreversible
   2 Ferricytochrome c + L-lactate => 2 Ferrocytochrome C + 2 H+ + Pyruvate  (cytosol)
   Genes: ERR2221255.contigs.RAST.CDS.747

11. L-Lactate dehydrogenase (ubiquinone), EC 1.1.2.3
   L-lactate + Ubiquinone-8 => Pyruvate + Ubiquinol-8  (cytosol)
   Genes: ERR2221255.contigs.RAST.CDS.747

12. L-Lactate dehydrogenase (menaquinone), EC 1.1.2.3
   L-lactate + Menaquinone 8 => Menaquinol 8 + Pyruvate  (cytosol)
   Genes: ERR2221255.contigs.RAST.CDS.747

13. Malic Enzyme (NADP), EC 1.1.1.40
   L-malate + NADP+ => CO2 + NADPH + Pyruvate  (cytosol)
   Genes: ERR2221255.contigs.RAST.CDS.2247

14. Methylglyoxal Synthase, EC 4.2.3.3
   Dihydroxyacetone phosphate => methylglyoxal + phosphate  (cytosol)
   Genes: ERR2221255.contigs.RAST.CDS.3250

15. Lactoylglutathione Lyase, EC 4.4.1.5
   Reduced glutathione + methylglyoxal => (R)-S-lactoylglutathionate(1-)  (cytosol)
   Genes: ERR2221255.contigs.RAST.CDS.363

16. Hydroxyacylglutathione Hydrolase, EC 3.1.2.6
   H2O + (R)-S-lactoylglutathionate(1-) => Reduced glutathione + H+ + D-lactate  (cytosol)
   Genes: ERR2221255.contigs.RAST.CDS.2954

Subsystem: Pyruvate metabolism